# RNA biosynthesis > RNA polymerase II-dependent transcription > transcription co-activation > MEDIATOR complex > tail module > component MED23

Organism: Aquilegia oxysepala
Source: MapMan bin assignment (PLAZA 5.0)

Genes assigned to this bin (1):
- Aqoxy3G00033

Identifier: 15.3.4.4.3.7
Parent bin: RNA biosynthesis > RNA polymerase II-dependent transcription > transcription co-activation > MEDIATOR complex > tail module
